Pathway: Fatty acid degradation - Capilliphycus salinus
KEGG pathway csau00071
Organism: Capilliphycus salinus (Prokaryotes > Bacteria > Cyanobacteriota > Capilliphycus)
Derived from the reference map by orthology, which does not show that the pathway is active here.
Only part of this genome's gene assignments is listed here.
Class: Metabolism > Lipid metabolism

Reactions:
- Primary alcohol <=> Aldehyde. Primary alcohol + NAD+ <=> Aldehyde + NADH + H+ (R00623, EC 1.1.1.1). Catalysed by acetaldehyde dehydrogenase / alcohol dehydrogenase: adhE (ACL6C3_19005).
- Aldehyde <=> Fatty acid. Aldehyde + NAD+ + H2O <=> Fatty acid + NADH + H+ (R00631, EC 1.2.1.3). Catalysed by aldehyde dehydrogenase (NAD+): ACL6C3_02100.
